# O-Antigen nucleotide sugar biosynthesis - Bifidobacterium lemurum
KEGG pathway blem00541
Organism: Bifidobacterium lemurum (Prokaryotes > Bacteria > Actinomycetota > Bifidobacterium)
The steps and any description are KEGG's general ones. This genome's genes are matched to them by orthology.
Class: Metabolism > Glycan biosynthesis and metabolism

Reactions
dTDP-glucose => dTDP-4-oxo-6-deoxy-D-glucose. dTDP-glucose <=> dTDP-4-oxo-6-deoxy-D-glucose + H2O (R06513, EC 4.2.1.46). Catalysed by dTDP-glucose 4,6-dehydratase: rfbB (BL8807_01870).
D-Glucose 1-phosphate <=> UDP-glucose. UTP + D-Glucose 1-phosphate <=> Diphosphate + UDP-glucose (R00289, EC 2.7.7.9). Catalysed by UTP--glucose-1-phosphate uridylyltransferase: BL8807_09540.
N-Acetyl-alpha-D-glucosamine 1-phosphate => UDP-N-acetyl-alpha-D-glucosamine. UTP + N-Acetyl-alpha-D-glucosamine 1-phosphate <=> Diphosphate + UDP-N-acetyl-alpha-D-glucosamine (R00416, EC 2.7.7.23). Catalysed by bifunctional UDP-N-acetylglucosamine pyrophosphorylase / glucosamine-1-phosphate N-acetyltransferase: glmU (BL8807_08800).

Other genes on the map
galE (BL8807_06650): UDP-glucose 4-epimerase GalE [K01784; EC 5.1.3.2]
galE (BL8807_06820): UDP-glucose 4-epimerase GalE [K01784; EC 5.1.3.2]
glf (BL8807_02990): UDP-galactopyranose mutase [K01854; EC 5.4.99.9]
glf (BL8807_03355): UDP-galactopyranose mutase [K01854; EC 5.4.99.9]
